A KEGG organism pathway
Organism: Streptomyces harbinensis (Prokaryotes > Bacteria > Actinomycetota > Streptomyces)
Projected from a reference pathway through KEGG orthologs, so not all of it need apply to this organism.
Only part of this genome's gene assignments is listed here.

Reaction sequence 1:
(1) D-Glyceraldehyde 3-phosphate + Pyruvate <=> 1-Deoxy-D-xylulose 5-phosphate. Pyruvate + D-Glyceraldehyde 3-phosphate <=> 1-Deoxy-D-xylulose 5-phosphate + CO2 (R05636, EC 2.2.1.7). Catalysed by 1-deoxy-D-xylulose-5-phosphate synthase: HUT13_00380, HUT13_23275.
(2) 1-Deoxy-D-xylulose 5-phosphate => 2-C-Methyl-D-erythritol 4-phosphate. 2-C-Methyl-D-erythritol 4-phosphate + NADP+ <=> 1-Deoxy-D-xylulose 5-phosphate + NADPH + H+ (R05688, EC 1.1.1.267). Catalysed by 1-deoxy-D-xylulose-5-phosphate reductoisomerase: HUT13_22315.
(3) 2-C-Methyl-D-erythritol 4-phosphate => 4-(Cytidine 5'-diphospho)-2-C-methyl-D-erythritol. 2-C-Methyl-D-erythritol 4-phosphate + CTP <=> 4-(Cytidine 5'-diphospho)-2-C-methyl-D-erythritol + Diphosphate (R05633, EC 2.7.7.60). Catalysed by 2-C-methyl-D-erythritol 4-phosphate cytidylyltransferase: HUT13_16160.
(4) 4-(Cytidine 5'-diphospho)-2-C-methyl-D-erythritol => 2-Phospho-4-(cytidine 5'-diphospho)-2-C-methyl-D-erythritol. 4-(Cytidine 5'-diphospho)-2-C-methyl-D-erythritol + ATP <=> 2-Phospho-4-(cytidine 5'-diphospho)-2-C-methyl-D-erythritol + ADP (R05634, EC 2.7.1.148). Catalysed by 4-diphosphocytidyl-2-C-methyl-D-erythritol kinase: HUT13_08520.
(5) 2-Phospho-4-(cytidine 5'-diphospho)-2-C-methyl-D-erythritol => 2-C-Methyl-D-erythritol 2,4-cyclodiphosphate. 2-Phospho-4-(cytidine 5'-diphospho)-2-C-methyl-D-erythritol <=> 2-C-Methyl-D-erythritol 2,4-cyclodiphosphate + CMP (R05637, EC 4.6.1.12). Catalysed by 2-C-methyl-D-erythritol 2,4-cyclodiphosphate synthase: HUT13_16165.
(6) 2-C-Methyl-D-erythritol 2,4-cyclodiphosphate => 1-Hydroxy-2-methyl-2-butenyl 4-diphosphate. 2-C-Methyl-D-erythritol 2,4-cyclodiphosphate + 2 Reduced ferredoxin <=> 1-Hydroxy-2-methyl-2-butenyl 4-diphosphate + H2O + 2 Oxidized ferredoxin (R08689, EC 1.17.7.1). Catalysed by (E)-4-hydroxy-3-methylbut-2-enyl-diphosphate synthase: ispG (HUT13_00385), ispG (HUT13_22325). Alternatively: 1-Hydroxy-2-methyl-2-butenyl 4-diphosphate + H2O + Oxidized flavodoxin <=> 2-C-Methyl-D-erythritol 2,4-cyclodiphosphate + Reduced flavodoxin (R10859, EC 1.17.7.3). Catalysed by (E)-4-hydroxy-3-methylbut-2-enyl-diphosphate synthase: ispG.
(7) 1-Hydroxy-2-methyl-2-butenyl 4-diphosphate => Isopentenyl diphosphate. 1-Hydroxy-2-methyl-2-butenyl 4-diphosphate + 2 Reduced ferredoxin + 2 H+ <=> Isopentenyl diphosphate + 2 Oxidized ferredoxin + H2O (R05884, EC 1.17.7.4). Catalysed by 4-hydroxy-3-methylbut-2-en-1-yl diphosphate reductase: ispH (HUT13_00375), HUT13_18185.
(8) Isopentenyl diphosphate <=> Dimethylallyl diphosphate (R01123, EC 5.3.3.2). Catalysed by isopentenyl-diphosphate Delta-isomerase: idi (HUT13_25440).

Reaction sequence 2:
(1) Dimethylallyl diphosphate + Isopentenyl diphosphate => Geranyl diphosphate. Dimethylallyl diphosphate + Isopentenyl diphosphate <=> Diphosphate + Geranyl diphosphate (R01658, EC 2.5.1.1). Catalysed by geranylgeranyl diphosphate synthase, type I: HUT13_00430, HUT13_00440, HUT13_02805, HUT13_07640, HUT13_13310, HUT13_25505, HUT13_25930.
(2) Geranyl diphosphate + Isopentenyl diphosphate => trans,trans-Farnesyl diphosphate. Geranyl diphosphate + Isopentenyl diphosphate <=> Diphosphate + trans,trans-Farnesyl diphosphate (R02003, EC 2.5.1.10). Catalysed by geranylgeranyl diphosphate synthase, type I: HUT13_00430, HUT13_00440, HUT13_02805, HUT13_07640, HUT13_13310, HUT13_25505, HUT13_25930.
(3) trans,trans-Farnesyl diphosphate + Isopentenyl diphosphate => Geranylgeranyl diphosphate. trans,trans-Farnesyl diphosphate + Isopentenyl diphosphate <=> Diphosphate + Geranylgeranyl diphosphate (R02061, EC 2.5.1.29). Catalysed by geranylgeranyl diphosphate synthase, type I: HUT13_00430, HUT13_00440, HUT13_02805, HUT13_07640, HUT13_13310, HUT13_25505, HUT13_25930.

Further reactions:
Acetyl-CoA <=> Acetoacetyl-CoA. 2 Acetyl-CoA <=> CoA + Acetoacetyl-CoA (R00238, EC 2.3.1.9). Catalysed by acetyl-CoA C-acetyltransferase: HUT13_11700, HUT13_20725.
trans-Anhydromevalonate 5-phosphate => Isopentenyl phosphate. trans-Anhydromevalonate 5-phosphate <=> Isopentenyl phosphate + CO2 (R12895, EC 4.1.1.126). Catalysed by flavin prenyltransferase: HUT13_10010.
Geranyl diphosphate + Isopentenyl diphosphate => 2-cis,6-trans-Farnesyl diphosphate. Geranyl diphosphate + Isopentenyl diphosphate <=> 2-cis,6-trans-Farnesyl diphosphate + Diphosphate (R08528, EC 2.5.1.68). Catalysed by short-chain Z-isoprenyl diphosphate synthase: HUT13_18050.
1-Hydroxy-2-methyl-2-butenyl 4-diphosphate => Dimethylallyl diphosphate. Dimethylallyl diphosphate + 2 Oxidized ferredoxin + H2O <=> 1-Hydroxy-2-methyl-2-butenyl 4-diphosphate + 2 Reduced ferredoxin + 2 H+ (R08210, EC 1.17.7.4). Catalysed by 4-hydroxy-3-methylbut-2-en-1-yl diphosphate reductase: ispH, HUT13_18185.
trans,trans-Farnesyl diphosphate => di-trans,poly-cis-Undecaprenyl diphosphate. trans,trans-Farnesyl diphosphate + 8 Isopentenyl diphosphate <=> di-trans,poly-cis-Undecaprenyl diphosphate + 8 Diphosphate (R06447, EC 2.5.1.31). Catalysed by undecaprenyl diphosphate synthase: uppS (HUT13_03580), HUT13_08035, uppS (HUT13_13125).

The pathway described above: Terpenoid backbone biosynthesis - Streptomyces harbinensis
KEGG pathway shar00900
Class: Metabolism > Metabolism of terpenoids and polyketides

Modules complete in this genome:
C10-C20 isoprenoid biosynthesis, bacteria (M00364)
C10-C20 isoprenoid biosynthesis, archaea (M00365)
C5 isoprenoid biosynthesis, non-mevalonate pathway (M00096)
